D-glycero-D-manno-heptose 7-phosphate biosynthesis in Aeromonas molluscorum 848

Class: Carbohydrate biosynthesis. Proteins placed by automatic annotation (unreviewed entries).

Sub-pathway: D-glycero-alpha-D-manno-heptose 7-phosphate and D-glycero-beta-D-manno-heptose 7-phosphate from sedoheptulose 7-phosphate
Step 1 of 1: D-sedoheptulose-7-phosphate isomerase (EC 5.3.1.28). Genes: gmhA (G113_04156, R1F9A5)
  2 D-sedoheptulose 7-phosphate = D-glycero-alpha-D-manno-heptose 7-phosphate + D-glycero-beta-D-manno-heptose 7-phosphate [RHEA:27489]
